Organism: Oryza sativa Japonica Group
Source: MapMan bin assignment (MapMan store resource 541)

Genes assigned to this bin (2):
- LOC4326397 (protein FIZZY-RELATED 3)
- LOC4331448 (protein FIZZY-RELATED 2)

MapMan bin: Cell division > cell cycle organisation > metaphase to anaphase transition > Anaphase-Promoting Complex/Cyclosome (APC/C)-dependent ubiquitination > activator protein (CCS52)
Identifier: 13.2.4.1.3
Parent bin: Cell division > cell cycle organisation > metaphase to anaphase transition > Anaphase-Promoting Complex/Cyclosome (APC/C)-dependent ubiquitination
